# Multi-process regulation > calcium-dependent signalling > CBL-CIPK calcium sensor and kinase complex > calcium sensor (CBL)

Organism: Capsicum annuum
Source: MapMan bin assignment (PLAZA 5.0)

Genes assigned to this bin (13):
- CAN.G181.66
- CAN.G224.1
- CAN.G224.2
- CAN.G390.9
- CAN.G419.12
- CAN.G422.16
- CAN.G492.49
- CAN.G572.20
- CAN.G623.36
- CAN.G792.36
- CAN.G8.8
- CAN.G845.23
- CAN.G968.2

Identifier: 27.7.6.1
Parent bin: Multi-process regulation > calcium-dependent signalling > CBL-CIPK calcium sensor and kinase complex
